Xylene degradation in Acinetobacter sp. (strain ADP1)
Subsystem of Path2Models BMID000000140771, a genome-scale metabolic model of Acinetobacter sp. (strain ADP1). It holds 19 reactions and 16 genes.
The model assigns no subsystems; reactions are grouped by the KEGG pathway of their KEGG reaction, so a group may be only a fragment of its pathway. Arrows are two-way because the pipeline did not curate directions.

1. R05297, EC 4.2.1.132, 4.2.1.80
   2-Hydroxy-cis-hex-2,4-dienoate + H2O <=> 4-hydroxy-2-oxohexanoate  (intracellular)
   KEGG R05297, R05864

2. R05298, EC 4.1.3.-, 4.1.3.39
   pyruvate + propanal <=> 4-hydroxy-2-oxohexanoate  (intracellular)
   KEGG R05298

3. R05290, EC 1.14.12.-, 1.14.12.10
   H(+) + NADH(2-) + p-toluate + dioxygen <=> cis-1,2-dihydroxy-4-methylcyclohexa-3,5-diene-1-carboxylate + NAD(+)  (intracellular)
   Genes: benA or benB or benC
   KEGG R05290

4. R05291, EC 1.14.12.-
   H(+) + p-toluate + dioxygen + NADPH <=> cis-1,2-dihydroxy-4-methylcyclohexa-3,5-diene-1-carboxylate + NADP(+)  (intracellular)
   Genes: benA or benB or benC
   KEGG R05291

5. cis-1,2-Dihydroxy-4-methylcyclohexa-3,5-diene-1-carboxylate:NAD+ oxidoreductase (decarboxylating), EC 1.3.1.67
   H(+) + NADH(2-) + CO(2) + 4-methylcatechol <=> H(+) + cis-1,2-dihydroxy-4-methylcyclohexa-3,5-diene-1-carboxylate + NAD(+)  (intracellular)
   Genes: benD
   KEGG R05292

6. cis-1,2-Dihydroxy-4-methylcyclohexa-3,5-diene-1-carboxylate:NADP+ oxidoreductase (decarboxylating), EC 1.3.1.67
   CO(2) + NADPH + 4-methylcatechol <=> cis-1,2-dihydroxy-4-methylcyclohexa-3,5-diene-1-carboxylate + NADP(+)  (intracellular)
   Genes: benD
   KEGG R05293

7. R05664, EC 1.2.1.28, 1.2.1.7
   H2O + m-tolualdehyde + NADP(+) <=> H(+) + H(+) + m-toluate + NADPH  (intracellular)
   Genes: areC or ACIAD_RS07955
   KEGG R05664

8. R05665, EC 1.14.12.-, 1.14.12.10
   H(+) + NADH(2-) + dioxygen + m-toluate <=> NAD(+) + 1,2-Dihydroxy-3-methylcyclohexa-3,5-dienecarboxylate  (intracellular)
   Genes: benA or benB or benC
   KEGG R05665

9. 1,6-dihydroxy-5-methylcyclohexa-2,4-dienecarboxylate:NAD+ oxidoreductase (decarboxylating), EC 1.3.1.-
   H(+) + NAD(+) + 1,2-Dihydroxy-3-methylcyclohexa-3,5-dienecarboxylate <=> H(+) + NADH(2-) + 3-methylcatechol + CO(2)  (intracellular)
   Genes: benD
   KEGG R05309

10. 1,2-Dihydroxy-6-methylcyclohexa-3,5-dienecarboxylate:NAD+ oxidoreductase (decarboxylating), EC 1.3.1.68
   1,6-dihydroxy-2-methylcyclohexa-2,4-diene-1-carboxylate + NAD(+) <=> NADH(2-) + 3-methylcatechol + CO(2)  (intracellular)
   Genes: benD
   KEGG R05314

11. R05428, EC 1.14.12.-
   H(+) + NADH(2-) + dioxygen + o-toluate <=> 1,6-dihydroxy-2-methylcyclohexa-2,4-diene-1-carboxylate + NAD(+)  (intracellular)
   Genes: benA or benB or benC
   KEGG R05428

12. 4-Methylbenzyl alcohol:NAD+ oxidoreductase, EC 1.1.1.90
   H(+) + NADH(2-) + p-tolualdehyde <=> 4-methylbenzyl alcohol + NAD(+)  (intracellular)
   Genes: areB or ACIAD_RS07235 or MetaCyc_GJVV_1358_MONOMER or MetaCyc_GJVV_1493_MONOMER
   KEGG R05282

13. R05347, EC 1.1.1.90
   H(+) + NADH(2-) + m-tolualdehyde <=> 3-methylbenzyl alcohol + NAD(+)  (intracellular)
   Genes: areB or ACIAD_RS07235 or MetaCyc_GJVV_1358_MONOMER or MetaCyc_GJVV_1493_MONOMER
   KEGG R05347

14. R05348, EC 1.1.1.90
   H(+) + NADH(2-) + o-tolualdehyde <=> 2-Methylbenzyl alcohol + NAD(+)  (intracellular)
   Genes: areB or ACIAD_RS07235
   KEGG R05348

15. R05247, EC 1.13.11.-, 1.14.12.-
   H(+) + NADH(2-) + dioxygen + p-cumate <=> cis-5,6-dihydroxy-4-isopropylcyclohexa-1,3-dienecarboxylate + NAD(+)  (intracellular)
   Genes: ACIAD_RS04540 or ACIAD_RS04565 or ACIAD_RS07245
   KEGG R05247

16. p-cumic alcohol:NAD+ oxidoreductase, EC 1.1.1.-, 1.1.1.90
   H(+) + NADH(2-) + p-cumic aldehyde <=> p-cumic alcohol + NAD(+)  (intracellular)
   Genes: MetaCyc_GJVV_1358_MONOMER or MetaCyc_GJVV_1493_MONOMER
   KEGG R05232

17. acetaldehyde:NAD+ oxidoreductase (CoA-acetylating), EC 1.2.1.10
   H(+) + NADH(2-) + acetyl-CoA(4-) <=> CoA + acetaldehyde + NAD(+)  (intracellular)
   Genes: MetaCyc_GJVV_941_MONOMER or MetaCyc_GJVV_1492_MONOMER or MetaCyc_GJVV_3365_MONOMER
   KEGG R00228

18. R05663, EC 1.2.1.28, 1.2.1.7
   H2O + NADP(+) + o-tolualdehyde <=> H(+) + H(+) + NADPH + o-toluate  (intracellular)
   Genes: areC or ACIAD_RS07955
   KEGG R05663

19. p-Methylbenzaldehyde:NADP+ oxidoreductase, EC 1.2.1.28, 1.2.1.7
   H2O + p-tolualdehyde + NADP(+) <=> H(+) + H(+) + p-toluate + NADPH  (intracellular)
   Genes: areC or ACIAD_RS07955
   KEGG R05289